A KEGG organism pathway
Organism: Dichomitus squalens (Eukaryotes > Fungi > Basidiomycetes > Agaricomycetes)
Genes are placed on KEGG's reference pathway by orthology. The organism may not use every step.

[Reactions]
L-Tyrosine => L-Tyrosyl-tRNA(Tyr). ATP + L-Tyrosine + tRNA(Tyr) <=> AMP + Diphosphate + L-Tyrosyl-tRNA(Tyr) (R02918, EC 6.1.1.1). Catalysed by tyrosyl-tRNA synthetase: DICSQDRAFT_79516, DICSQDRAFT_106834.
L-Alanine => L-Alanyl-tRNA. ATP + L-Alanine + tRNA(Ala) <=> AMP + Diphosphate + L-Alanyl-tRNA (R03038, EC 6.1.1.7). Catalysed by alanyl-tRNA synthetase: DICSQDRAFT_51965.
L-Arginine => L-Arginyl-tRNA(Arg). ATP + L-Arginine + tRNA(Arg) <=> AMP + Diphosphate + L-Arginyl-tRNA(Arg) (R03646, EC 6.1.1.19). Catalysed by arginyl-tRNA synthetase: DICSQDRAFT_110357.
L-Asparagine => L-Asparaginyl-tRNA(Asn). ATP + L-Asparagine + tRNA(Asn) <=> AMP + Diphosphate + L-Asparaginyl-tRNA(Asn) (R03648, EC 6.1.1.22). Catalysed by asparaginyl-tRNA synthetase: DICSQDRAFT_143191, DICSQDRAFT_87510.
L-Asparaginyl-tRNA(Asn) => L-Aspartyl-tRNA(Asn). L-Asparaginyl-tRNA(Asn) + L-Glutamate + Orthophosphate + ADP <=> L-Aspartyl-tRNA(Asn) + L-Glutamine + ATP + H2O (R04212, EC 6.3.5.6). Catalysed by aspartyl-tRNA(Asn)/glutamyl-tRNA(Gln) amidotransferase subunit A: DICSQDRAFT_81587; aspartyl-tRNA(Asn)/glutamyl-tRNA(Gln) amidotransferase subunit B: DICSQDRAFT_58287.
L-Cysteine => L-Cysteinyl-tRNA(Cys). ATP + L-Cysteine + tRNA(Cys) <=> AMP + Diphosphate + L-Cysteinyl-tRNA(Cys) (R03650, EC 6.1.1.16). Catalysed by cysteinyl-tRNA synthetase: DICSQDRAFT_132528.
L-Glutamine => Glutaminyl-tRNA. ATP + L-Glutamine + tRNA(Gln) <=> AMP + Diphosphate + Glutaminyl-tRNA (R03652, EC 6.1.1.18). Catalysed by glutaminyl-tRNA synthetase: DICSQDRAFT_83442.
Glutaminyl-tRNA => L-Glutamyl-tRNA(Gln). Glutaminyl-tRNA + L-Glutamate + Orthophosphate + ADP <=> L-Glutamyl-tRNA(Gln) + L-Glutamine + ATP + H2O (R03905, EC 6.3.5.7). Catalysed by aspartyl-tRNA(Asn)/glutamyl-tRNA(Gln) amidotransferase subunit A: DICSQDRAFT_81587; aspartyl-tRNA(Asn)/glutamyl-tRNA(Gln) amidotransferase subunit B: DICSQDRAFT_58287.
Glycine => Glycyl-tRNA(Gly). ATP + Glycine + tRNA(Gly) <=> AMP + Diphosphate + Glycyl-tRNA(Gly) (R03654, EC 6.1.1.14). Catalysed by glycyl-tRNA synthetase: DICSQDRAFT_153737.
L-Histidine => L-Histidyl-tRNA(His). ATP + L-Histidine + tRNA(His) <=> AMP + Diphosphate + L-Histidyl-tRNA(His) (R03655, EC 6.1.1.21). Catalysed by histidyl-tRNA synthetase: DICSQDRAFT_131615.
L-Isoleucine => L-Isoleucyl-tRNA(Ile). ATP + L-Isoleucine + tRNA(Ile) <=> AMP + Diphosphate + L-Isoleucyl-tRNA(Ile) (R03656, EC 6.1.1.5). Catalysed by isoleucyl-tRNA synthetase: DICSQDRAFT_54514, DICSQDRAFT_50584.
L-Leucine => L-Leucyl-tRNA. ATP + L-Leucine + tRNA(Leu) <=> AMP + Diphosphate + L-Leucyl-tRNA (R03657, EC 6.1.1.4). Catalysed by leucyl-tRNA synthetase: DICSQDRAFT_138696.
L-Lysine => L-Lysyl-tRNA. ATP + L-Lysine + tRNA(Lys) <=> AMP + Diphosphate + L-Lysyl-tRNA (R03658, EC 6.1.1.6). Catalysed by lysyl-tRNA synthetase, class II: DICSQDRAFT_99547, DICSQDRAFT_149690.
L-Methionine => L-Methionyl-tRNA. ATP + L-Methionine + tRNA(Met) <=> AMP + Diphosphate + L-Methionyl-tRNA (R03659, EC 6.1.1.10). Catalysed by methionyl-tRNA synthetase: DICSQDRAFT_146480, DICSQDRAFT_178343.
L-Methionyl-tRNA + 10-Formyltetrahydrofolate <=> Tetrahydrofolate + N-Formylmethionyl-tRNA (R03940, EC 2.1.2.9). Catalysed by methionyl-tRNA formyltransferase: DICSQDRAFT_149507.
L-Phenylalanine => L-Phenylalanyl-tRNA(Phe). ATP + L-Phenylalanine + tRNA(Phe) <=> AMP + Diphosphate + L-Phenylalanyl-tRNA(Phe) (R03660, EC 6.1.1.20). Catalysed by phenylalanyl-tRNA synthetase alpha chain: DICSQDRAFT_165753, DICSQDRAFT_147364; phenylalanyl-tRNA synthetase beta chain: DICSQDRAFT_106423.
L-Proline => L-Prolyl-tRNA(Pro). ATP + L-Proline + tRNA(Pro) <=> AMP + Diphosphate + L-Prolyl-tRNA(Pro) (R03661, EC 6.1.1.15). Catalysed by prolyl-tRNA synthetase: DICSQDRAFT_134469.
L-Serine => L-Seryl-tRNA(Ser). ATP + L-Serine + tRNA(Ser) <=> AMP + Diphosphate + L-Seryl-tRNA(Ser) (R03662, EC 6.1.1.11). Catalysed by seryl-tRNA synthetase: DICSQDRAFT_105320.
L-Threonine => L-Threonyl-tRNA(Thr). ATP + L-Threonine + tRNA(Thr) <=> AMP + Diphosphate + L-Threonyl-tRNA(Thr) (R03663, EC 6.1.1.3). Catalysed by threonyl-tRNA synthetase: DICSQDRAFT_85991.
L-Tryptophan => L-Tryptophanyl-tRNA(Trp). ATP + L-Tryptophan + tRNA(Trp) <=> AMP + Diphosphate + L-Tryptophanyl-tRNA(Trp) (R03664, EC 6.1.1.2). Catalysed by tryptophanyl-tRNA synthetase: DICSQDRAFT_84538, DICSQDRAFT_93785.
L-Valine => L-Valyl-tRNA(Val). ATP + L-Valine + tRNA(Val) <=> AMP + Diphosphate + L-Valyl-tRNA(Val) (R03665, EC 6.1.1.9). Catalysed by valyl-tRNA synthetase: DICSQDRAFT_183510.
L-Aspartate => L-Aspartyl-tRNA(Asp). tRNA(Asp) + L-Aspartate + ATP <=> L-Aspartyl-tRNA(Asp) + Diphosphate + AMP (R05577, EC 6.1.1.12). Catalysed by aspartyl-tRNA synthetase: DICSQDRAFT_145909; aspartyl-tRNA synthetase: DICSQDRAFT_48040; ergosteryl-3beta-O-L-aspartate synthase: DICSQDRAFT_137523.
L-Glutamate => L-Glutamyl-tRNA(Glu). tRNA(Glu) + L-Glutamate + ATP <=> L-Glutamyl-tRNA(Glu) + Diphosphate + AMP (R05578, EC 6.1.1.17). Catalysed by glutamyl-tRNA synthetase: DICSQDRAFT_78491.
L-Serine => L-Seryl-tRNA(Sec). ATP + L-Serine + tRNA(Sec) <=> AMP + Diphosphate + L-Seryl-tRNA(Sec) (R08218, EC 6.1.1.11). Catalysed by seryl-tRNA synthetase: DICSQDRAFT_105320.

The pathway described above: Aminoacyl-tRNA biosynthesis - Dichomitus squalens
KEGG pathway dsq00970
Class: Genetic Information Processing > Translation
